MapMan bin: RNA processing > RNA surveillance > exosome complex > associated co-factor activities > Nuclear Exosome Targeting (NEXT) activation complex > component RBM7
Species: Helianthus annuus
Database: MapMan bin assignment (PLAZA 5.0)
Identifier: 16.4.1.2.3.2
Parent bin: RNA processing > RNA surveillance > exosome complex > associated co-factor activities > Nuclear Exosome Targeting (NEXT) activation complex

Genes assigned to this bin (2):
- HanXRQChr05g0150991
- HanXRQChr12g0369281
